A KEGG organism pathway
Organism: Selenomonas dianae (Prokaryotes > Bacteria > other Bacillota > Selenomonas)
Genes are placed on KEGG's reference pathway by orthology. The organism may not use every step.

[Reaction sequence 1]
Step 1: D-Mannose => D-Mannose 6-phosphate. ATP + D-Mannose <=> ADP + D-Mannose 6-phosphate (R01326, EC 2.7.1.1). Catalysed by hexokinase: QU667_01730.
Step 2: D-Mannose 6-phosphate <=> D-Mannose 1-phosphate (R01818, EC 5.4.2.8). Catalysed by phosphomannomutase: QU667_02630.
Step 3: D-Mannose 1-phosphate => GDP-mannose. GTP + D-Mannose 1-phosphate <=> Diphosphate + GDP-mannose (R00885, EC 2.7.7.13). Catalysed by mannose-1-phosphate guanylyltransferase / mannose-6-phosphate isomerase: QU667_10730.

[Reaction sequence 2]
Step 1: GDP-mannose => GDP-4-dehydro-6-deoxy-D-mannose. GDP-mannose <=> GDP-4-dehydro-6-deoxy-D-mannose + H2O (R00888, EC 4.2.1.47). Catalysed by GDPmannose 4,6-dehydratase: gmd (QU667_10735).
Step 2: GDP-4-dehydro-6-deoxy-D-mannose => GDP-L-fucose. GDP-L-fucose + NADP+ <=> GDP-4-dehydro-6-deoxy-D-mannose + NADPH + H+ (R05692, EC 1.1.1.271). Catalysed by GDP-L-fucose synthase: QU667_10725.

[Further reactions]
  D-Fructose 6-phosphate <=> D-Mannose 6-phosphate. D-Mannose 6-phosphate <=> D-Fructose 6-phosphate (R00772, EC 5.3.1.8). Catalysed by mannose-6-phosphate isomerase: QU667_03385; mannose-1-phosphate guanylyltransferase / mannose-6-phosphate isomerase: QU667_10730.
  D-Fructose => D-Fructose 6-phosphate. ATP + D-Fructose <=> ADP + D-Fructose 6-phosphate (R00760, EC 2.7.1.1). Catalysed by hexokinase: QU667_01730.
  D-Fructose 6-phosphate => D-Fructose 1,6-bisphosphate. ATP + D-Fructose 6-phosphate <=> ADP + D-Fructose 1,6-bisphosphate (R00756, EC 2.7.1.11). Catalysed by 6-phosphofructokinase 1: pfkA (QU667_01565), pfkA (QU667_11455); ATP-dependent phosphofructokinase / diphosphate-dependent phosphofructokinase: pfp (QU667_03020).
  D-Fructose 1,6-bisphosphate => D-Fructose 6-phosphate. D-Fructose 1,6-bisphosphate + H2O <=> D-Fructose 6-phosphate + Orthophosphate (R00762, EC 3.1.3.11). Catalysed by fructose-1,6-bisphosphatase III: QU667_07850.
  D-Fructose 6-phosphate <=> D-Fructose 1,6-bisphosphate. Diphosphate + D-Fructose 6-phosphate <=> Orthophosphate + D-Fructose 1,6-bisphosphate (R00764, EC 2.7.1.90). Catalysed by ATP-dependent phosphofructokinase / diphosphate-dependent phosphofructokinase: pfp.
  D-Fructose 1,6-bisphosphate <=> D-Glyceraldehyde 3-phosphate. D-Fructose 1,6-bisphosphate <=> Glycerone phosphate + D-Glyceraldehyde 3-phosphate (R01068, EC 4.1.2.13). Catalysed by fructose-bisphosphate aldolase, class I: QU667_01235; fructose-bisphosphate aldolase, class II: fba (QU667_05410).
  D-Glyceraldehyde 3-phosphate <=> Glycerone phosphate (R01015, EC 5.3.1.1). Catalysed by triosephosphate isomerase (TIM): tpiA (QU667_02540).
  D-Fructose 1-phosphate <=> Glycerone phosphate + D-Glyceraldehyde (R02568, EC 4.1.2.13). Catalysed by fructose-bisphosphate aldolase, class I: QU667_01235; fructose-bisphosphate aldolase, class II: fba.
  D-Fructose 1-phosphate => D-Fructose 1,6-bisphosphate. ATP + D-Fructose 1-phosphate <=> ADP + D-Fructose 1,6-bisphosphate (R13203, EC 2.7.1.56). Catalysed by 1-phosphofructokinase: pfkB (QU667_10100).
  D-Fructose => D-Fructose 1-phosphate. Protein N(pi)-phospho-L-histidine + D-Fructose <=> Protein histidine + D-Fructose 1-phosphate (R03232, EC 2.7.1.202). Catalysed by fructose PTS system EIIBC or EIIC component: QU667_10105.
  D-Mannose => D-Mannose 6-phosphate. Protein N(pi)-phospho-L-histidine + D-Mannose <=> Protein histidine + D-Mannose 6-phosphate (R02630, EC 2.7.1.191). Catalysed by mannose PTS system EIIA component: QU667_01800, QU667_01905, QU667_04865; mannose PTS system EIIAB component: QU667_01760, QU667_04875; mannose PTS system EIIC component: QU667_01765, QU667_04880; mannose PTS system EIID component: manZ (QU667_01770), manZ (QU667_04885).
  D-Sorbitol => Sorbitol 6-phosphate. Protein N(pi)-phospho-L-histidine + D-Sorbitol <=> Protein histidine + Sorbitol 6-phosphate (R05820, EC 2.7.1.198). Catalysed by glucitol/sorbitol PTS system EIIA component: QU667_02955, QU667_08350.
  L-Fuculose 1-phosphate => (S)-Lactaldehyde + Glycerone phosphate. L-Fuculose 1-phosphate <=> Glycerone phosphate + (S)-Lactaldehyde (R02262, EC 4.1.2.17). Catalysed by L-fuculose-phosphate aldolase: QU667_02525.
  D-Allose 6-phosphate <=> D-Allulose 6-phosphate (R09030, EC 5.3.1.6). Catalysed by ribose 5-phosphate isomerase B: rpiB (QU667_07710).
  D-Mannitol 1-phosphate <=> D-Fructose 6-phosphate. D-Mannitol 1-phosphate + NAD+ <=> D-Fructose 6-phosphate + NADH + H+ (R00758, EC 1.1.1.17). Catalysed by mannitol-1-phosphate 5-dehydrogenase: QU667_07150.
  Mannitol => D-Mannitol 1-phosphate. Protein N(pi)-phospho-L-histidine + Mannitol <=> Protein histidine + D-Mannitol 1-phosphate (R02704, EC 2.7.1.197). Catalysed by mannitol PTS system EIICBA or EIICB component: QU667_07155.

Name of this pathway: Fructose and mannose metabolism - Selenomonas dianae
KEGG pathway sdia00051
Class: Metabolism > Carbohydrate metabolism

[Modules complete in this genome]
  GDP-L-Fuc biosynthesis, GDP-Man => GDP-L-Fuc (M01016)
  GDP-Man biosynthesis, Man => GDP-Man (M01015)
  GDP-Man biosynthesis, Fru-6P => GDP-Man (M01000)
